One subsystem of EMBL GEMs Psychrobacter pacificensis DSM 23406, a genome-scale metabolic model of Psychrobacter pacificensis DSM 23406: 22 reactions and 19 genes.
The model file names no subsystems; reactions are grouped by the subsystem or pathway that their identifiers have in BiGG, VMH, KEGG or MetaCyc, so a group may be only a fragment of its pathway.

1. Adenylosuccinate synthase, EC 6.3.4.4
   L-Aspartate + GTP + IMP -> N6-(1,2-Dicarboxyethyl)-AMP + GDP + 2 H+ + Phosphate  (cytosol)
   Genes: WP_058024364.1

2. Adenylsuccinate lyase, EC 4.3.2.2
   N6-(1,2-Dicarboxyethyl)-AMP <-> AMP + Fumarate  (cytosol)
   Genes: WP_071001426.1

3. Adenylosuccinate lyase, EC 4.3.2.2
   (S)-2-[5-Amino-1-(5-phospho-D-ribosyl)imidazole-4-carboxamido]succinate <-> 5-Amino-1-(5-Phospho-D-ribosyl)imidazole-4-carboxamide + Fumarate  (cytosol)
   Genes: WP_071001426.1

4. Phosphoribosylaminoimidazolecarboxamide formyltransferase, EC 2.1.2.3
   10-Formyltetrahydrofolate + 5-Amino-1-(5-Phospho-D-ribosyl)imidazole-4-carboxamide <-> 5-Formamido-1-(5-phospho-D-ribosyl)imidazole-4-carboxamide + 5,6,7,8-Tetrahydrofolate  (cytosol)
   Genes: WP_093068915.1

5. IMP cyclohydrolase, EC 3.5.4.10
   H2O + IMP <-> 5-Formamido-1-(5-phospho-D-ribosyl)imidazole-4-carboxamide  (cytosol)
   Genes: WP_093068915.1

6. Phosphoribosylglycinamide formyltransferase, EC 2.1.2.2
   10-Formyltetrahydrofolate + N1-(5-Phospho-D-ribosyl)glycinamide <-> N2-Formyl-N1-(5-phospho-D-ribosyl)glycinamide + H+ + 5,6,7,8-Tetrahydrofolate  (cytosol)
   Genes: WP_093071324.1

7. Phosphoribosylformylglycinamidine synthase, EC 6.3.5.3
   ATP + N2-Formyl-N1-(5-phospho-D-ribosyl)glycinamide + L-Glutamine + H2O -> ADP + 2-(Formamido)-N1-(5-phospho-D-ribosyl)acetamidine + L-Glutamate + H+ + Phosphate  (cytosol)
   Genes: WP_093067326.1

8. Phosphoribosylaminoimidazole synthase, EC 6.3.3.1
   ATP + 2-(Formamido)-N1-(5-phospho-D-ribosyl)acetamidine -> ADP + 5-amino-1-(5-phospho-D-ribosyl)imidazole + 2 H+ + Phosphate  (cytosol)
   Genes: WP_093071323.1

9. Aspartate carbamoyltransferase, EC 2.1.3.2
   L-Aspartate + Carbamoyl phosphate -> N-Carbamoyl-L-aspartate + H+ + Phosphate  (cytosol)
   Genes: GYK50_RS09765 [WP_071003207_1]

10. Dihydroorotase, EC 3.5.2.3
   (S)-Dihydroorotate + H2O <-> N-Carbamoyl-L-aspartate + H+  (cytosol)
   Genes: WP_093069647.1 or pyrC [WP_093071330_1]

11. CTP synthase (glutamine), EC 6.3.4.2
   ATP + L-Glutamine + H2O + UTP -> ADP + CTP + L-Glutamate + 2 H+ + Phosphate  (cytosol)
   Genes: WP_093071248.1

12. Dihydoorotic acid dehydrogenase (quinone8)
   (S)-Dihydroorotate + Ubiquinone-8 -> Orotate + Ubiquinol-8  (cytosol)
   Genes: GYK50_RS07815 [WP_058024983_1]

13. Orotate phosphoribosyltransferase, EC 2.4.2.10
   Orotidine 5'-phosphate + Diphosphate <-> Orotate + 5-Phospho-alpha-D-ribose 1-diphosphate  (cytosol)
   Genes: WP_071003042.1

14. Glutamine phosphoribosyldiphosphate amidotransferase, EC 2.4.2.14
   L-Glutamine + H2O + 5-Phospho-alpha-D-ribose 1-diphosphate -> L-Glutamate + Diphosphate + 5-Phospho-beta-D-ribosylamine  (cytosol)
   Genes: WP_093070936.1

15. Phosphoribosylglycinamide synthase, EC 6.3.4.13
   ATP + Glycine + 5-Phospho-beta-D-ribosylamine <-> ADP + N1-(5-Phospho-D-ribosyl)glycinamide + H+ + Phosphate  (cytosol)
   Genes: purD [WP_093071009_1]

16. Dihydroorotic acid (menaquinone-8)
   (S)-Dihydroorotate + Menaquinone 8 -> Menaquinol 8 + Orotate  (cytosol)
   Genes: GYK50_RS07815 [WP_058024983_1]

17. Dihydoorotic acid dehydrogenase  irreversible, EC 1.3.99.11
   (S)-Dihydroorotate + O2 -> Hydrogen peroxide + Orotate  (cytosol)
   Genes: GYK50_RS07815 [WP_058024983_1]

18. IMP dehydrogenase, EC 1.1.1.205
   H2O + IMP + Nicotinamide adenine dinucleotide -> H+ + Nicotinamide adenine dinucleotide - reduced + Xanthosine 5'-phosphate  (cytosol)
   Genes: WP_093069890.1

19. GMP synthase, EC 6.3.5.2
   ATP + Ammonium + Xanthosine 5'-phosphate -> AMP + GMP + 2 H+ + Diphosphate  (cytosol)
   Genes: WP_093067334.1

20. GMP synthase, EC 6.3.5.2
   ATP + L-Glutamine + H2O + Xanthosine 5'-phosphate -> AMP + L-Glutamate + GMP + 2 H+ + Diphosphate  (cytosol)
   Genes: WP_093067334.1 or guaA [WP_093070211_1]

21. Orotidine-5'-phosphate decarboxylase, EC 4.1.1.23
   H+ + Orotidine 5'-phosphate -> CO2 + UMP  (cytosol)
   Genes: pyrF [WP_093068898_1]

22. Phosphoribosylaminoimidazolesuccinocarboxamide synthase, EC 6.3.2.6
   5-amino-1-(5-phospho-D-ribosyl)imidazole-4-carboxylate + L-Aspartate + ATP -> (S)-2-[5-Amino-1-(5-phospho-D-ribosyl)imidazole-4-carboxamido]succinate + ADP + H+ + Phosphate  (cytosol)
   Genes: purC [WP_057757995_1]

Genes: WP_071001426.1, WP_058024364.1, WP_093068915.1, GYK50_RS09765, WP_093071248.1, GYK50_RS07815, WP_093069647.1, pyrC, WP_093071324.1, WP_093070936.1, WP_093067334.1, guaA, WP_093069890.1, pyrF, WP_071003042.1, purD, WP_093071323.1, purC, WP_093067326.1

Subsystem: Purine and Pyrimidine Biosynthesis